Glycerolipid metabolism in Halotalea alkalilenta IHB B 13600
Subsystem of EMBL GEMs Halotalea alkalilenta IHB B 13600, a genome-scale metabolic model of Halotalea alkalilenta IHB B 13600. It holds 3 reactions and 6 genes.
The model file names no subsystems; reactions are grouped by the subsystem or pathway that their identifiers have in BiGG, VMH, KEGG or MetaCyc, so a group may be only a fragment of its pathway.

reaction | equation | compartment | EC | gene rule | PMID
ALCD19y: Alcohol dehydrogenase  glycerol  NADP | D-Glyceraldehyde + H+ + NADPH => Glycerol + NADP+ | cytosol | 1.1.1.72 | WP_064122524.1 or WP_082890393.1 | -
DHAK: Dihydroxyacetone kinase | ATP + Dihydroxyacetone => ADP + Dihydroxyacetone phosphate + H+ | cytosol | 2.7.1.29 | WP_064121166.1 or WP_064121725.1 | -
GLYALDDr: D-Glyceraldehyde dehydrogenase | D-Glyceraldehyde + H2O + NAD+ => (R)-Glycerate + 2 H+ + NADH | cytosol | 1.2.1.3 | WP_064123087.1 or WP_064123907.1 | -

Genes: WP_064122524.1, WP_082890393.1, WP_064121166.1, WP_064121725.1, WP_064123087.1, WP_064123907.1